Organism: Drosophila melanogaster
Source: FlyCyc (gene list; steps from MetaCyc) (computationally predicted pathway/genome database)

Reactions in order:
1. L-glutamine + H2O => L-glutamate + ammonia + H+ (EC 3.5.1.38, 3.5.1.2)
2. ammonia + 2-oxoglutarate + NADPH + 2 H+ => L-glutamate + NADP+ + H2O

This is the pathway glutamate biosynthesis I

Identifier: GLUTSYN-PWY
Pathway class: L-glutamate Biosynthesis
Part of: L-glutamate and L-glutamine biosynthesis
Linked pathways: 2-oxoglutarate -> TCA cycle; L-glutamate -> L-glutamine biosynthesis I -> L-Ornithine Biosynthesis -> L-arginine Biosynthesis -> L-proline biosynthesis I (from L-glutamate); L-glutamine -> L-glutamine biosynthesis I
Expected taxonomic range: Viridiplantae; Fungi; Bacteria; Archaea

Summary (from the reference record of this pathway):
There are two pathways by which Escherichia coli synthesizes glutamate from ammonia. If complex sources of nitrogen are available, still other pathways (see below) become available and take over glutamate synthesis. The pathway shown here is one of the steps in one of the pathways by which glutamate is synthesized from ammonia. The other step ( L-glutamine biosynthesis I) in this pathway is the synthesis of glutamine from ammonia. Then in the step shown here that amido group is transferred to α-ketoglutarate yielding glutamate. Because glutamine biosynthesis utilizes glutamate and the reaction shown here yields 2 molecules of glutamate, these two reactions function as a cycle (see ammonia assimilation cycle III), each turn of which produces one molecule of glutamate at the expense of one molecule each of ammonia, ATP, NADPH, and α-ketoglutarate. The other ammonia-to-glutamate pathway, the one catalyzed by glutamate dehydrogenase ( L-glutamate biosynthesis III), also utilizes NADPH, and α-ketoglutarate, but it does not require ATP to drive the reaction. The Km for ammonia in this reaction is much higher than the Km for ammonia in ATP-driven cyclic pathway.

The two ammonia-to-glutamate pathways are regulated so as to operate under different environmental circumstances. The ATP-independent pathway functions when ammonia is abundant; the ATP-driven pathway functions when concentrations of ammonia are low. The ATP-independent pathway offers significant energy savings because when functioning, the ATP-driven pathway utilizes over 10 percent of the cell's total expenditure of ATP.

If complex sources of nitrogen are available, glutamate can be synthesized from arginine ( L-arginine degradation II (AST pathway)) or proline ( L-proline degradation) or from α-ketoglutarate by transamination of the amino group from arginine or aspartate.

The complexity of glutamate biosynthesis reflects the quantitatively central role that this amino acid plays in the metabolism of Escherichia coli. It is a major constituent of Escherichia coli's proteins and because it is a major nitrogen donor for other biosyntheses, about 80% of the cell's nitrogen flows through glutamate when Escherichia coli is growing on a medium containing ammonia as the total source of nitrogen.

Review: Reitzer, L. (2004) "Biosynthesis of Glutamate, Aspartate, Asparagine, L -Alanine, and D -Alanine." EcoSal 3.6.1.3 [ECOSAL]
